Fatty acid beta-oxidation in Saccharophagus degradans 2-40

Class: Lipid metabolism. Proteins placed by automatic annotation (unreviewed entries).

Member: 3-hydroxyacyl-CoA dehydrogenase (EC 1.1.1.35). Genes: Sde_1605 (Q21KB2)
  a (3S)-3-hydroxyacyl-CoA + NAD(+) = a 3-oxoacyl-CoA + NADH + H(+) [RHEA:22432]
